Gut microbiome atlas model msp_0895, a genome-scale metabolic model of Acetobacter sp. CAG:977 (metagenomic species pangenome msp_0895): subsystems with one or two reactions
The model file names no subsystems; reactions are grouped by the subsystem or pathway that their identifiers have in BiGG, VMH, KEGG or MetaCyc, so a group may be only a fragment of its pathway.

1. Pyrophosphate phosphohydrolase, EC 3.6.1.1
   H2O + PPi → 2 Phosphate + 2 H+  (cytosol)
Subsystem: (aminomethyl)phosphonate degradation

1. Acetyl-CoA:orthophosphate acetyltransferase, EC 2.3.1.8
   Phosphate + Acetyl-CoA + H+ ⇌ CoA + Acetylphosphate  (cytosol)
Subsystem: Taurine and hypotaurine metabolism

1. Superoxide:superoxide oxidoreductase, EC 1.15.1.1
   2 O2- → O2 + H2O2  (cytosol)
Subsystem: superoxide radicals degradation

1. L-Alanine racemase, EC 5.1.1.1
   L-Alanine ⇌ D-Alanine  (cytosol)
2. D-AlanineD-Alanine ligase (ADP-forming), EC 6.3.2.4
   ATP + 2 D-Alanine → ADP + Phosphate + H+ + Ala-Ala  (cytosol)
Subsystem: D-Alanine metabolism

1. 3'-Phospho-5'-adenylyl sulfate 3'(2')-phosphohydrolase, EC 3.1.3.7
   H2O + 3-phosphoadenylylsulfate → Phosphate + H+ + APS  (cytosol)
2. Sulfur:oxygen oxidoreductase, EC 1.13.11.18
   H2O + O2 + S → H+ + Sulfite  (cytosol)
Subsystem: Sulfur metabolism

1. O-Acetyl-L-homoserine acetate-lyase (adding methanethiol), EC 2.5.1.49, 4.2.99.10
   MTTL + O-Acetyl-L-homoserine → Acetate + L-Methionine + H+  (cytosol)
Subsystem: S-methyl-5-thio-alpha-D-ribose 1-phosphate degradation II

1. L-Citrulline N5-carbamoyldihydrolase, EC 3.5.1.20
   H2O + 2 H+ + Citrulline → CO2 + NH3 + Ornithine  (cytosol)
Subsystem: L-proline biosynthesis II (from arginine)

1. Farnesyl-diphosphate:farnesyl-diphosphate farnesyltransferase, EC 2.5.1.21
   2 Farnesyldiphosphate → PPi + Presqualene diphosphate  (cytosol)
2. Presqualene diphosphate:farnesyl-diphosphate farnesyltransferase, EC 2.5.1.21
   NADPH + H+ + Presqualene diphosphate → NADP + PPi + Supraene  (cytosol)
Subsystem: Steroid biosynthesis

1. beta-Aminopropion aldehyde:NAD+ oxidoreductase, EC 1.2.1.3
   H2O + NAD + 3-Aminopropanal → NADH + 2 H+ + beta-Alanine  (cytosol)
2. 3-Hydroxypropionyl-CoA hydro-lyase, EC 4.2.1.17
   3-Hydroxypropanoyl-CoA ⇌ H2O + Acrylyl-CoA  (cytosol)
Subsystem: beta-Alanine metabolism

1. D-Fructose 6-phosphate:D-glyceraldehyde-3-phosphate glycolaldehyde, EC 2.2.1.1
   D-fructose-6-phosphate + Glyceraldehyde3-phosphate ⇌ D-Xylulose5-phosphate + D-Erythrose4-phosphate  (cytosol)
2. Sedoheptulose 1,7-bisphosphate D-glyceraldehyde-3-phosphate-lyase, EC 4.1.2.13
   Sedoheptulose 1,7-bisphosphate ⇌ Glycerone-phosphate + D-Erythrose4-phosphate  (cytosol)
Subsystem: Carbon fixation in photosynthetic organisms

1. Biotin:CoA ligase (AMP-forming), EC 6.2.1.11, 6.3.4.9, 6.3.4.10, 6.3.4.11, 6.3.4.15
   PPi + Biotinyl-5-AMP → ATP + H+ + BIOT  (cytosol)
2. Biotinyl-5'-AMP:apo-[carboxylase] ligase (AMP-forming), EC 6.3.4.9, 6.3.4.10, 6.3.4.11, 6.3.4.15
   Biotinyl-5-AMP + Apo-[carboxylase] → AMP + Holo-[carboxylase]  (cytosol)
Subsystem: Biotin metabolism

1. (S)-3-Hydroxy-3-methylglutaryl-CoA acetoacetate-lyase, EC 4.1.3.4
   HMG-CoA ⇌ Acetyl-CoA + Acetoacetate  (cytosol)
Subsystem: Synthesis and degradation of ketone bodies

1. D-Arabinose-5-phosphate ketol-isomerase, EC 5.3.1.13
   D-Arabinose5-phosphate ⇌ D-Ribulose5-phosphate  (cytosol)
Subsystem: superpathway of (Kdo)2-lipid A biosynthesis

1. D-Gluconate:NAD+ 5-oxidoreductase, EC 1.1.1.69
   NADH + H+ + 5-Dehydrogluconate → NAD + GLCN  (cytosol)
2. D-Gluconate:NADP+ 5-oxidoreductase, EC 1.1.1.69
   NADPH + H+ + 5-Dehydrogluconate → NADP + GLCN  (cytosol)
Subsystem: L-idonate degradation

1. ATP:Sedoheptulose 7-phosphate 1-phosphotransferase, EC 2.7.1.11
   ATP + Sedoheptulose7-phosphate → ADP + Sedoheptulose 1,7-bisphosphate  (cytosol)
Subsystem: sedoheptulose bisphosphate bypass

1. L-Aspartate-4-semialdehyde hydro-lyase (adding pyruvate and, EC 4.2.1.52
   Pyruvate + L-Aspartate4-semialdehyde → 2 H2O + H+ + Dihydrodipicolinate  (cytosol)
Subsystem: L-lysine biosynthesis I

1. dTDP-4-amino-4,6-dideoxy-D-glucose:2-oxoglutarate aminotransferase, EC 2.6.1.33
   2-Oxoglutarate + dTDP-4-amino-4,6-dideoxy-D-glucose → L-Glutamate + dTDP-4-oxo-6-deoxy-D-glucose  (cytosol)
Subsystem: Polyketide sugar unit biosynthesis

1. UDP-N-acetylmuramate:L-alanine ligase (ADP-forming), EC 6.3.2.8
   ATP + L-Alanine + UDP-MurNAc → ADP + Phosphate + H+ + UDP-N-acetylmuramoyl-L-alanine  (cytosol)
2. UDP-N-acetylmuramoyl-L-alanine:D-glutamate ligase(ADP-forming), EC 6.3.2.9
   ATP + D-Glutamate + UDP-N-acetylmuramoyl-L-alanine → ADP + Phosphate + H+ + UDP-N-acetylmuramoyl-L-alanyl-D-glutamate  (cytosol)
Subsystem: D-Glutamine and D-glutamate metabolism

1. D-Glucuronolactone:NAD+ oxidoreductase, EC 1.2.1.3
   2 H2O + NAD + Glucurone → NADH + 3 H+ + D-Glucarate  (cytosol)
2. rxn07489, EC 3.1.3.-
   H2O + L-Galactose 1-phosphate → Phosphate + H+ + L-Galactose  (cytosol)
Subsystem: Ascorbate and aldarate metabolism

1. (S)-3-Hydroxybutanoyl-CoA hydro-lyase, EC 4.2.1.17
   (S)-3-Hydroxybutyryl-CoA ⇌ H2O + Crotonyl-CoA  (cytosol)
2. primary_alcohol:NAD+ oxidoreductase, EC 1.1.1.1, 1.1.1.71
   NADH + H+ + RCHO → NAD + 1-Alcohol  (cytosol)
Subsystem: Fatty Acid Degradation

1. (R)-Propane-1,2-diol:NAD+ oxidoreductase, EC 1.1.1.77
   NADH + H+ + D-Lactaldehyde → NAD + (R)-1,2-Propanediol  (cytosol)
Subsystem: methylglyoxal degradation VI

1. O3-Acetyl-L-serine acetate-lyase (adding hydrogen sulfide), EC 2.5.1.47
   O-Acetyl-L-serine + Selenide ⇌ Acetate + H+ + Selenocysteine  (cytosol)
Subsystem: superpathway of seleno-compound metabolism

1. D-threo-2,4-diaminopentanoate:NADP+ oxidoreductase(phosphorylating), EC 1.2.1.12, 1.4.1.12
   H2O + NADP + 2,4-Diaminopentanoate ⇌ NADPH + NH3 + H+ + 2-Amino-4-oxopentanoate  (cytosol)
Subsystem: D-Arginine and D-ornithine metabolism

1. dTDP-4-amino-4,6-dideoxy-D-galactose:2-oxoglutarate aminotransferase, EC 2.6.1.59, 2.6.1.33
   2-Oxoglutarate + dTDP-4-amino-4,6-dideoxy-D-galactose → L-Glutamate + dTDP-4-oxo-6-deoxy-D-glucose  (cytosol)
Subsystem: enterobacterial common antigen biosynthesis

1. Chloroacetic acid halidohydrolase, EC 3.8.1.2, 3.8.1.3
   H2O + Chloroacetic acid ⇌ H+ + Cl- + Glycolate  (cytosol)
Subsystem: Chlorocyclohexane and chlorobenzene degradation

1. rxn03798, EC 2.8.3.1
   Acetate + Lactoyl-CoA ⇌ Acetyl-CoA + L-Lactate  (cytosol)
Subsystem: Styrene degradation

1. rxn03874, EC 4.2.1.17
   H2O + Crotonyl-CoA ⇌ 3-Hydroxybutanoyl-CoA  (cytosol)
Subsystem: unsaturated, even numbered fatty acid beta-oxidation

1. FMNH2:NAD+ oxidoreductase, EC 1.5.1.29
   NADH + FMN + H+ → NAD + FMNH2  (cytosol)
2. FMNH2:NADP+ oxidoreductase, EC 1.5.1.29
   NADPH + FMN + H+ → NADP + FMNH2  (cytosol)
Subsystem: Butirosin and neomycin biosynthesis

1. Squalene synthase, EC 2.5.1.21
   NADPH + H+ + 2 Farnesyldiphosphate → NADP + 2 PPi + Supraene  (cytosol)
Subsystem: superpathway of ergosterol biosynthesis I

1. sedoheptulose-7-phosphate:D-glyceraldehyde-3-phosphate, EC 2.2.1.1
   ribose-5-phosphate + Aminofructose 6-phosphate → Sedoheptulose7-phosphate + Iminoerythrose 4-phosphate  (cytosol)
Subsystem: Biosynthesis of ansamycins

1. aryl-ester hydrolase, EC 3.1.1.2
   Acetate + Quinol → H2O + 4-Hydroxyphenylacetate  (cytosol)
Subsystem: Bisphenol degradation

1. alcohol:NAD+ oxidoreductase, EC 1.1.1.1
   NADH + H+ + 1-Naphthaldehyde → NAD + 1-Naphthalenemethanol  (cytosol)
2. alcohol:NAD+ oxidoreductase, EC 1.1.1.1
   NADH + H+ + 2-Naphthaldehyde → NAD + (2-Naphthyl)methanol  (cytosol)
Subsystem: Naphthalene degradation

1. rxn04865, EC 1.1.1.271
   GDP-4-dehydro-D-rhamnose ⇌ GDP-4-keto-6-L-deoxygalactose  (cytosol)
Subsystem: colanic acid building blocks biosynthesis

1. fatty-acid--CoA ligase (tetradecanoate), EC 6.2.1.3
   ATP + CoA + H+ + Myristic acid → PPi + AMP + Myristoyl-CoA  (cytosol)
Subsystem: long-chain fatty acid activation

1. CTP:dolichol O-phosphotransferase, EC 2.7.1.108
   CTP + Dolichol → CDP + Dolichyl phosphate  (cytosol)
Subsystem: N-Glycan biosynthesis

1. Acetyl-CoA:1-alkyl-sn-glycero-3-phosphate 2-O-acetyltransferase, EC 2.3.1.51
   Acyl-CoA + 1-Alkyl-sn-glycero-3-phosphate → CoA + 2-Acyl-1-alkyl-sn-glycero-3-phosphate  (cytosol)
2. rxn07262, EC 3.1.4.4
   H2O + H+ + Plasmenylethanolamine → Aminoethanol + 2-Acyl-1-(1-alkenyl)-sn-glycero-3-phosphate  (cytosol)
Subsystem: Ether lipid metabolism

1. N-Acetyl-D-galactosaminyl-(N-acetylneuraminyl)-D-galactosyl-D-, EC 3.2.1.52
   H2O + GM2 → N-Acetyl-D-chondrosamine + GM3  (cytosol)
Subsystem: Glycosphingolipid biosynthesis - ganglio series

1. Penicillin hydrolase, EC 3.5.2.6
   H2O + Penam → H+ + Penicilloic acid  (cytosol)
Subsystem: Penicillin and cephalosporin biosynthesis

1. rxn07456, EC 6.3.5.5
   2 ATP + NH3 + H2CO3 → 2 ADP + Phosphate + H+ + Carbamoylphosphate  (cytosol)
Subsystem: UREA CYCLE

1. D-Ala-D-Ala dipeptidase, EC 3.4.13.22, 3.4.17.14
   H2O + Ala-Ala ⇌ 2 D-Alanine  (cytosol)
Subsystem: vancomycin resistance I

1. rxn07573, EC 1.1.1.-
   NADPH + H+ + 3-Oxostearoyl-CoA → NADP + 3-Hydroxystearoyl-CoA  (cytosol)
Subsystem: Biosynthesis of unsaturated fatty acids

1. 3-hydroxy-5-methylhex-4-enoyl-CoA hydro-lyase, EC 4.2.1.17
   H2O + (2E)-5-Methylhexa-2,4-dienoyl-CoA → 3-Hydroxy-5-methylhex-4-enoyl-CoA  (cytosol)
Subsystem: Geraniol degradation

1. enoyl-[acyl-carrier-protein] reductase (NADH) (n-C16:0), EC 1.3.1.9
   NADH + H+ + (2E)-Hexadecenoyl-[acp] → NAD + Palmitoyl-ACP  (cytosol)
Subsystem: superpathway of fatty acid biosynthesis II (plant)

1. enoyl-[acyl-carrier-protein] reductase (NADPH) (n-C16:0), EC 1.3.1.10
   NADPH + H+ + (2E)-Hexadecenoyl-[acp] → NADP + Palmitoyl-ACP  (cytosol)
Subsystem: palmitate biosynthesis I (animals and fungi)

1. D-lactate dehydrogenase, EC 1.1.2.4
   D-Lactate + Ubiquinone-8 → Pyruvate + Ubiquinol-8  (cytosol)
Subsystem: superpathway of methylglyoxal degradation

1. stearoyl-glycerol-3-phosphate O-acyltransferase, EC 2.3.1.15
   Glycerol-3-phosphate + strcoa → CoA + 1-octadecanoyl-sn-glycerol 3-phosphate  (cytosol)
Subsystem: superpathway of phospholipid biosynthesis I (bacteria)

1. aldophosphamide:glutathione R-transferase, EC 2.5.1.18
   GSH + Aldophosphamide ⇌ H2O + 4-Glutathionyl cyclophosphamide  (cytosol)
Subsystem: Drug metabolism - cytochrome P450

1. Glutathione S-transferase, EC 2.5.1.18
   GSH + R-CN ⇌ H+ + HCN + R-S-Glutathione  (cytosol)
Subsystem: Fluorobenzoate degradation

1. S-sulfanylglutathione:oxygen oxidoreductase, EC 1.13.11.18
   H2O + O2 + S-Sulfanylglutathione → GSH + Sulfite  (cytosol)
Subsystem: sulfide oxidation III (persulfide dioxygenase)

1. ATP synthase (four protons for one ATP) (periplasm), EC 3.6.3.14, 7.1.2.2
   ADP [cytosol] + Phosphate [cytosol] + 4 H+ [extracellularC] → H2O [cytosol] + ATP [cytosol] + 3 H+ [cytosol]
Subsystem: ATP biosynthesis

1. 4-Methyl-2-oxopentanoate:NAD+ oxidoreductase, EC 1.2.1.25
   ADP + Phosphate + Isovaleryl-CoA → ATP + CoA + Isovaleric acid  (cytosol)
Subsystem: L-leucine degradation I